Pathway: Peptidoglycan biosynthesis - Bartonella harrusi
KEGG pathway bhar00550
Organism: Bartonella harrusi (Prokaryotes > Bacteria > Alphaproteobacteria > Bartonella)
The steps and any description are KEGG's general ones. This genome's genes are matched to them by orthology.
Only part of this genome's gene assignments is listed here.
Class: Metabolism > Glycan biosynthesis and metabolism

Reactions:
* UDP-N-acetyl-alpha-D-glucosamine => UDP-N-acetyl-3-(1-carboxyvinyl)-D-glucosamine. Phosphoenolpyruvate + UDP-N-acetyl-alpha-D-glucosamine <=> UDP-N-acetyl-3-(1-carboxyvinyl)-D-glucosamine + Orthophosphate (R00660, EC 2.5.1.7). Catalysed by UDP-N-acetylglucosamine 1-carboxyvinyltransferase: murA (NMK50_08260).
* UDP-N-acetyl-3-(1-carboxyvinyl)-D-glucosamine => UDP-N-acetylmuramate. UDP-N-acetylmuramate + NAD+ <=> UDP-N-acetyl-3-(1-carboxyvinyl)-D-glucosamine + NADH + H+ (R03191, EC 1.3.1.98). Catalysed by UDP-N-acetylmuramate dehydrogenase: murB (NMK50_06615).
* UDP-N-acetylmuramate => UDP-N-acetylmuramoyl-L-alanine. ATP + UDP-N-acetylmuramate + L-Alanine <=> ADP + Orthophosphate + UDP-N-acetylmuramoyl-L-alanine (R03193, EC 6.3.2.8). Catalysed by UDP-N-acetylmuramate--alanine ligase: murC (NMK50_06620).
* UDP-N-acetylmuramoyl-L-alanine => UDP-N-acetylmuramoyl-L-alanyl-D-glutamate. ATP + UDP-N-acetylmuramoyl-L-alanine + D-Glutamate <=> ADP + Orthophosphate + UDP-N-acetylmuramoyl-L-alanyl-D-glutamate (R02783, EC 6.3.2.9). Catalysed by UDP-N-acetylmuramoylalanine--D-glutamate ligase: murD (NMK50_06635).
* UDPMurNAc(oyl-L-Ala-D-gamma-Glu-L-Lys-D-Ala-D-Ala) + di-trans,poly-cis-Undecaprenyl phosphate => MurAc(oyl-L-Ala-D-gamma-Glu-L-Lys-D-Ala-D-Ala)-diphospho-undecaprenol. UDPMurNAc(oyl-L-Ala-D-gamma-Glu-L-Lys-D-Ala-D-Ala) + di-trans,poly-cis-Undecaprenyl phosphate <=> UMP + MurAc(oyl-L-Ala-D-gamma-Glu-L-Lys-D-Ala-D-Ala)-diphospho-undecaprenol (R05629, EC 2.7.8.13). Catalysed by phospho-N-acetylmuramoyl-pentapeptide-transferase: mraY (NMK50_06640).
* MurAc(oyl-L-Ala-D-gamma-Glu-L-Lys-D-Ala-D-Ala)-diphospho-undecaprenol => Undecaprenyl-diphospho-N-acetylmuramoyl-(N-acetylglucosamine)-L-alanyl-gamma-D-glutamyl-L-lysyl-D-alanyl-D-alanine. MurAc(oyl-L-Ala-D-gamma-Glu-L-Lys-D-Ala-D-Ala)-diphospho-undecaprenol + UDP-N-acetyl-alpha-D-glucosamine <=> Undecaprenyl-diphospho-N-acetylmuramoyl-(N-acetylglucosamine)-L-alanyl-gamma-D-glutamyl-L-lysyl-D-alanyl-D-alanine + UDP (R05662, EC 2.4.1.227). Catalysed by UDP-N-acetylglucosamine--N-acetylmuramyl-(pentapeptide) pyrophosphoryl-undecaprenol N-acetylglucosamine transferase: murG (NMK50_06625).
* UDP-N-acetylmuramoyl-L-alanyl-D-glutamyl-6-carboxy-L-lysyl-D-alanyl-D-alanine + di-trans,poly-cis-Undecaprenyl phosphate => Undecaprenyl-diphospho-N-acetylmuramoyl-L-alanyl-D-glutamyl-meso-2,6-diaminopimeloyl-D-alanyl-D-alanine. UDP-N-acetylmuramoyl-L-alanyl-D-glutamyl-6-carboxy-L-lysyl-D-alanyl-D-alanine + di-trans,poly-cis-Undecaprenyl phosphate <=> UMP + Undecaprenyl-diphospho-N-acetylmuramoyl-L-alanyl-D-glutamyl-meso-2,6-diaminopimeloyl-D-alanyl-D-alanine (R05630, EC 2.7.8.13). Catalysed by phospho-N-acetylmuramoyl-pentapeptide-transferase: mraY.
* Undecaprenyl-diphospho-N-acetylmuramoyl-L-alanyl-D-glutamyl-meso-2,6-diaminopimeloyl-D-alanyl-D-alanine => Undecaprenyl-diphospho-N-acetylmuramoyl-(N-acetylglucosamine)-L-alanyl-D-glutamyl-meso-2,6-diaminopimeloyl-D-alanyl-D-alanine. Undecaprenyl-diphospho-N-acetylmuramoyl-L-alanyl-D-glutamyl-meso-2,6-diaminopimeloyl-D-alanyl-D-alanine + UDP-N-acetyl-alpha-D-glucosamine <=> Undecaprenyl-diphospho-N-acetylmuramoyl-(N-acetylglucosamine)-L-alanyl-D-glutamyl-meso-2,6-diaminopimeloyl-D-alanyl-D-alanine + UDP (R05032, EC 2.4.1.227). Catalysed by UDP-N-acetylglucosamine--N-acetylmuramyl-(pentapeptide) pyrophosphoryl-undecaprenol N-acetylglucosamine transferase: murG.
* UDP-N-acetyl-3-(1-carboxyvinyl)-D-glucosamine => UDP-N-acetylmuramate. UDP-N-acetylmuramate + NADP+ <=> UDP-N-acetyl-3-(1-carboxyvinyl)-D-glucosamine + NADPH + H+ (R03192, EC 1.3.1.98). Catalysed by UDP-N-acetylmuramate dehydrogenase: murB.

Other genes on the map:
* NMK50_05610: PBP1A family penicillin-binding protein [K05366; EC 2.4.99.28, 3.4.16.4]
